KBase model GCF_001578105.1: Fatty acid elongation
Organism: Martelella sp. AD-3
17 reactions and 11 genes.
The model file names no subsystems; reactions are grouped by the subsystem or pathway that their identifiers have in BiGG, VMH, KEGG or MetaCyc, so a group may be only a fragment of its pathway.

- NAD + (S)-3-Hydroxyhexadecanoyl-CoA ⇌ NADH + H+ + 3-Oxopalmitoyl-CoA in the cytosol. (S)-3-Hydroxyhexadecanoyl-CoA:NAD+ oxidoreductase (EC 1.1.1.211, 1.1.1.35), encoded by AZF01_RS20085 and AZF01_RS17535 and AZF01_RS20745.
- Acetyl-CoA + Myristoyl-CoA ⇌ CoA + 3-Oxopalmitoyl-CoA in the cytosol. myristoyl-CoA:acetylCoA C-myristoyltransferase (EC 2.3.1.155, 2.3.1.16), encoded by AZF01_RS18895 and AZF01_RS22050.
- Acetyl-CoA + Hexanoyl-CoA ⇌ CoA + 3-Oxooctanoyl-CoA in the cytosol. Hexanoyl-CoA:acetyl-CoA C-acyltransferase (EC 2.3.1.16), encoded by AZF01_RS18895 and AZF01_RS22050.
- NAD + (S)-Hydroxyoctanoyl-CoA ⇌ NADH + H+ + 3-Oxooctanoyl-CoA in the cytosol. (S)-Hydroxyoctanoyl-CoA:NAD+ oxidoreductase (EC 1.1.1.211, 1.1.1.35), encoded by AZF01_RS20085 and AZF01_RS17535 and AZF01_RS20745.
- (S)-Hydroxydecanoyl-CoA ⇌ H2O + (2E)-Decenoyl-CoA in the cytosol. (S)-Hydroxydecanoyl-CoA hydro-lyase (EC 4.2.1.17, 4.2.1.74), encoded by AZF01_RS17850 and AZF01_RS20710 and AZF01_RS17535 and AZF01_RS15500 and AZF01_RS20095 and AZF01_RS20745.
- (S)-3-Hydroxydodecanoyl-CoA ⇌ H2O + (2E)-Dodecenoyl-CoA in the cytosol. (S)-3-Hydroxydodecanoyl-CoA hydro-lyase (EC 4.2.1.17, 4.2.1.74), encoded by AZF01_RS17850 and AZF01_RS20710 and AZF01_RS17535 and AZF01_RS15500 and AZF01_RS20095 and AZF01_RS20745.
- NAD + (S)-3-Hydroxytetradecanoyl-CoA ⇌ NADH + H+ + 3-Oxotetradecanoyl-CoA in the cytosol. (S)-3-Hydroxytetradecanoyl-CoA:NAD+ oxidoreductase (EC 1.1.1.211, 1.1.1.35), encoded by AZF01_RS20085 and AZF01_RS17535 and AZF01_RS20745.
- Acetyl-CoA + Lauroyl-CoA ⇌ CoA + 3-Oxotetradecanoyl-CoA in the cytosol. Lauroyl-CoA:acetyl-CoA C-acyltransferase (EC 2.3.1.16), encoded by AZF01_RS18895 and AZF01_RS22050.
- (S)-3-Hydroxyhexadecanoyl-CoA ⇌ H2O + (2E)-Hexadecenoyl-CoA in the cytosol. (S)-3-Hydroxyhexadecanoyl-CoA hydro-lyase (EC 4.2.1.17, 4.2.1.74), encoded by AZF01_RS17850 and AZF01_RS20710 and AZF01_RS17535 and AZF01_RS15500 and AZF01_RS20095 and AZF01_RS20745.
- NAD + (S)-Hydroxydecanoyl-CoA ⇌ NADH + H+ + 3-Oxodecanoyl-CoA in the cytosol. (S)-Hydroxydecanoyl-CoA:NAD+ oxidoreductase (EC 1.1.1.211, 1.1.1.35), encoded by AZF01_RS20085 and AZF01_RS17535 and AZF01_RS20745.
- Acetyl-CoA + Octanoyl-CoA ⇌ CoA + 3-Oxodecanoyl-CoA in the cytosol. Octanoyl-CoA:acetyl-CoA C-acyltransferase (EC 2.3.1.16), encoded by AZF01_RS18895 and AZF01_RS22050.
- (S)-Hydroxyoctanoyl-CoA ⇌ H2O + (2E)-Octenoyl-CoA in the cytosol. (S)-Hydroxyoctanoyl-CoA hydro-lyase (EC 4.2.1.17, 4.2.1.74), encoded by AZF01_RS17850 and AZF01_RS20710 and AZF01_RS17535 and AZF01_RS15500 and AZF01_RS20095 and AZF01_RS20745.
- Acetyl-CoA + Decanoyl-CoA ⇌ CoA + 3-Oxododecanoyl-CoA in the cytosol. Decanoyl-CoA:acetyl-CoA C-acyltransferase (EC 2.3.1.16), encoded by AZF01_RS18895 and AZF01_RS22050.
- NAD + (S)-3-Hydroxydodecanoyl-CoA ⇌ NADH + H+ + 3-Oxododecanoyl-CoA in the cytosol. (S)-3-Hydroxydodecanoyl-CoA:NAD+ oxidoreductase (EC 1.1.1.211, 1.1.1.35), encoded by AZF01_RS20085 and AZF01_RS17535 and AZF01_RS20745.
- NAD + (S)-Hydroxyhexanoyl-CoA ⇌ NADH + H+ + 3-Oxohexanoyl-CoA in the cytosol. (S)-Hydroxyhexanoyl-CoA:NAD+ oxidoreductase (EC 1.1.1.211, 1.1.1.35), encoded by AZF01_RS20085 and AZF01_RS17535 and AZF01_RS20745.
- Acetyl-CoA + Butyryl-CoA ⇌ CoA + 3-Oxohexanoyl-CoA in the cytosol. butanoyl-CoA:acetyl-CoA C-butanoyltransferase (EC 2.3.1.16, 2.3.1.9), encoded by (AZF01_RS18895 and AZF01_RS22050) or (AZF01_RS03795 and AZF01_RS18895 and AZF01_RS22050 and AZF01_RS17835).
- (S)-3-Hydroxytetradecanoyl-CoA ⇌ H2O + (2E)-Tetradecenoyl-CoA in the cytosol. (S)-3-Hydroxytetradecanoyl-CoA hydro-lyase (EC 4.2.1.17, 4.2.1.74), encoded by AZF01_RS17850 and AZF01_RS20710 and AZF01_RS17535 and AZF01_RS15500 and AZF01_RS20095 and AZF01_RS20745.

Genes: AZF01_RS20085, AZF01_RS17535, AZF01_RS20745, AZF01_RS18895, AZF01_RS22050, AZF01_RS17850, AZF01_RS20710, AZF01_RS15500, AZF01_RS20095, AZF01_RS03795, AZF01_RS17835